Organism: Sus scrofa

Inferred computationally, by protein orthology, from the curated human pathway; names of forms and residue numbers follow that pathway's proteins.

Steps (the source gives no order):

1. uridine + ATP => UMP + ADP + H(+)
Cyt-Rib, Ura-Rib + ATP -> ADP + H+ + CMP, UMP
Takes place in: cytosol
Catalysed by: UCKL1, uridine kinase activity (EC 2.7.1.48)
Where:
  Cyt-Rib, Ura-Rib = any of Cyt-Rib, Ura-Rib
  Cyt-Rib = cytidine
  Ura-Rib = uridine
  CMP, UMP = any of CMP, UMP
  CMP = cytidine 5'-monophosphate(2-)
  UMP = uridine 5'-monophosphate(2-)
PMID: 12199906, 195585, 11306702

2. cytidine + H2O + H(+) => uridine + NH4(+)
Cyt-Rib, dC + H+ + H2O -> (d)Ura + NH4+
Takes place in: cytosol
Catalysed by: CDA tetramer, cytidine deaminase activity (EC 3.5.4.5)
Where:
  Cyt-Rib, dC = any of Cyt-Rib, dC
  dC = 2'-deoxycytidine
  (d)Ura = any of Ura-Rib, dU
  dU = 2'-deoxyuridine
  CDA tetramer = complex of 4 CDA, 4 Zn2+
PMID: 7923172, 15689149
Leads on, in another pathway, to: uridine + phosphate => alpha-D-ribose 1-phosphate + uracil

3. HDHD1:Mg2+ dephosphorylates PURIDP
PURIDP + H2O -> PURID + Pi
Takes place in: cytosol
Catalysed by: HDHD1:Mg2+, hydrolase activity (EC 3)
Where:
  PURIDP = pseudouridine 5'-phosphate(2-)
  PURID = pseudouridine
  HDHD1:Mg2+ = complex of PUDP, Mg2+
PMID: 20722631

4. uridine + ATP => UMP + ADP + H(+)
Cyt-Rib, Ura-Rib + ATP -> ADP + H+ + CMP, UMP
Takes place in: cytosol
Catalysed by: UCK1 tetramer, nucleoside kinase activity
Where:
  UCK1 tetramer = complex of 4 UCK1
PMID: 195585, 11306702
Leads on, in another pathway, to: CMP + ATP => CDP + ADP

5. uridine + ATP => UMP + ADP + H(+)
Cyt-Rib, Ura-Rib + ATP -> ADP + H+ + CMP, UMP
Takes place in: cytosol
Catalysed by: UCK2 tetramer, nucleoside kinase activity
Where:
  UCK2 tetramer = complex of 4 UCK2
PMID: 14609716, 195585, 15130468, 11306702

6. thymidine + ATP => dTMP + ADP + H(+)
ATP + dC, Thy-dRib, dU -> dCMP, TMP, dUMP + H+ + ADP
Takes place in: mitochondrial matrix
Catalysed by: TK2, nucleoside kinase activity
Where:
  dC, Thy-dRib, dU = any of dC, Thy-dRib, dU
  Thy-dRib = thymidine
  dCMP, TMP, dUMP = any of dCMP, TMP, dUMP
  dCMP = 2'-deoxycytosine 5'-monophosphate(2-)
  TMP = dTMP(2-)
PMID: 9989599, 1597187, 2026611, 1063125

7. alpha-D-ribose 1-phosphate + uracil => uridine + phosphate
R1P, dRibP + Ura -> Pi + (d)Ura
Takes place in: cytosol
Catalysed by: UPP1, UPP2, uridine phosphorylase activity (EC 2.4.2.3)
Where:
  R1P, dRibP = any of R1P, dRibP
  R1P = alpha-D-ribose 1-phosphate(2-)
  dRibP = 2-deoxy-D-ribofuranose 1-phosphate(2-)
  Ura = uracil
  UPP1, UPP2 = any of UPP1 dimer, UPP2
  UPP1 dimer = complex of 2 UPP1
PMID: 19291308, 12849978, 7488099

8. thymidine + ATP => dTMP + ADP + H(+)
Thy-dRib + ATP -> ADP + H+ + TMP
Takes place in: cytosol
Catalysed by: TK1 tetramer, nucleoside kinase activity
Where:
  TK1 tetramer = complex of 4 TK1
PMID: 3372530, 8340387, 15733844, 3335503, 2026611, 1063125
Leads on, in another pathway, to: dUMP + ATP => dUDP + ADP

Participating genes (9): CDA, PUDP, TK1, TK2, UCK1, UCK2, UCKL1, UPP1, UPP2

Name of the pathway: Pyrimidine salvage
Reactome R-SSC-73614; GO: pyrimidine nucleoside salvage (GO:0043097)

Part of: Nucleotide salvage